Methylglyoxal Metabolism in Thioflavicoccus mobilis 8321
Subsystem of EMBL GEMs Thioflavicoccus mobilis 8321, a genome-scale metabolic model of Thioflavicoccus mobilis 8321. It holds 4 reactions and 6 genes.
The model file names no subsystems; reactions are grouped by the subsystem or pathway that their identifiers have in BiGG, VMH, KEGG or MetaCyc, so a group may be only a fragment of its pathway.

- Dihydroxyacetone phosphate => Methylglyoxal + Phosphate in the cytosol. Methylglyoxal synthase (EC 4.2.3.3), encoded by WP_015281007.1 (can also be spontaneous).
- H+ + Methylglyoxal + Nicotinamide adenine dinucleotide phosphate - reduced => Acetol + Nicotinamide adenine dinucleotide phosphate in the cytosol. Aldose reductase (methylglyoxal) (EC 1.1.1.-), encoded by WP_015279486.1 or WP_015282434.1.
- Reduced glutathione + Methylglyoxal => (R)-S-Lactoylglutathione in the cytosol. Lactoylglutathione lyase (EC 4.4.1.5), encoded by WP_015279493.1.
- H2O + (R)-S-Lactoylglutathione => Reduced glutathione + H+ + D-Lactate in the cytosol. Hydroxyacylglutathione hydrolase (EC 3.1.2.6), encoded by WP_015279748.1 or WP_041604309.1.

Genes: WP_015279486.1, WP_015282434.1, WP_015279748.1, WP_041604309.1, WP_015279493.1, WP_015281007.1